A KEGG organism pathway
Organism: Streptomyces decoyicus (Prokaryotes > Bacteria > Actinomycetota > Streptomyces)
The steps and any description are KEGG's general ones. This genome's genes are matched to them by orthology.

## Reactions
* Dolichyl phosphate D-mannose + [Protein]-L-serine => (Man)1 (Ser/Thr)1. Dolichyl phosphate D-mannose + [Protein]-L-serine <=> Dolichyl phosphate + G13027 (R07620, EC 2.4.1.109). Catalysed by dolichyl-phosphate-mannose-protein mannosyltransferase: K7C20_15420.

This pathway is Mannose type O-glycan biosynthesis - Streptomyces decoyicus.
KEGG pathway sdw00515
Class: Metabolism > Glycan biosynthesis and metabolism
